AGORA2 Raoultella ornithinolytica 10 5246: Glycerophospholipid metabolism (part 1 of 2)
Organism: Raoultella ornithinolytica 10 5246
191 reactions and 30 genes.

reaction | equation | compartment | EC | gene rule | PMID
14-methyl-hexa-decanoyl-ACP[acyl-carrier-protein] transferase | 14-methyl-hexa-decanoyl-ACP + CoA <=> acyl carrier protein + fa12coa,Anteiso-C17:0 CoA Anteisoheptadecanoyl-CoA | cytosol | 2.3.1.180 | HMPREF9690_RS17325 or HMPREF9690_RS13995 | -
2-methylbutanoyl-CoA[acyl-carrier-protein] transferase | 2-methylbutanoyl-CoA(4-) + acyl carrier protein <=> 2-methylbutanoyl-ACP,2-methylbutyryl-ACP + CoA | cytosol | 2.3.1.180 | HMPREF9690_RS17325 or HMPREF9690_RS13995 | -
12-methyl-tetra-decanoyl-ACP[acyl-carrier-protein] transferase | 12-methyl-tetra-decanoyl-ACP + CoA <=> acyl carrier protein + fa4coa,Anteiso-C15:0 CoA Anteisopentadecanoyl-CoA | cytosol | 2.3.1.180 | HMPREF9690_RS13995 or HMPREF9690_RS17325 | -
2-methylpropionyl-CoA[acyl-carrier-protein] transferase | acyl carrier protein + isobutyryl-CoA(4-) <=> 2-methylpropionyl-ACP,isobutyryl-ACP + CoA | cytosol | 2.3.1.180 | HMPREF9690_RS17325 or HMPREF9690_RS13995 | -
14-methyl-pentadecanoyl-ACP[acyl-carrier-protein] transferase | 14-methyl-pentadecanoyl-ACP + CoA <=> acyl carrier protein + fa6coa,Iso-C16:0 CoA Isohexadecanoyl-CoA | cytosol | 2.3.1.180 | HMPREF9690_RS13995 or HMPREF9690_RS17325 | -
15-methyl-hexa-decanoyl-ACP[acyl-carrier-protein] transferase | 15-methyl-hexa-decanoyl-ACP + CoA <=> acyl carrier protein + fa11coa, Iso-C17:0 CoA Isoheptadecanoyl-CoA | cytosol | 2.3.1.180 | HMPREF9690_RS13995 or HMPREF9690_RS17325 | -
13-methyl-tetra-decanoyl-ACP[acyl-carrier-protein] transferase | 13-methyl-tetra-decanoyl-ACP + CoA <=> acyl carrier protein + fa3coa,Iso-C15:0 CoA Isopentadecanoyl-CoA | cytosol | 2.3.1.180 | HMPREF9690_RS17325 or HMPREF9690_RS13995 | -
12-methyl-tridecanoyl-ACP[acyl-carrier-protein] transferase | 12-methyl-tridecanoyl-ACP + CoA <=> acyl carrier protein + fa1coa,Iso-C14:0 CoA Isotetradecanoyl-CoA | cytosol | 2.3.1.180 | HMPREF9690_RS17325 or HMPREF9690_RS13995 | -
3-methylbutanoyl-CoA[acyl-carrier-protein] transferase | acyl carrier protein + Isovaleryl-CoA <=> 3-methylbutanoyl-ACP,isovaleryl-ACP + CoA | cytosol | 2.3.1.180 | HMPREF9690_RS13995 or HMPREF9690_RS17325 | -
hexadecanoyl-ACP[acyl-carrier-protein] transferase | CoA + Palmitoyl-ACP (n-C16:0ACP) <=> acyl carrier protein + Palmitoyl-CoA (n-C16:0CoA) | cytosol | 2.3.1.180 | HMPREF9690_RS17325 or HMPREF9690_RS13995 | -
stearyl-ACP[acyl-carrier-protein] transferase | CoA + Octadecanoyl-ACP (n-C18:0ACP) <=> acyl carrier protein + Stearoyl-CoA (n-C18:0CoA) | cytosol | 2.3.1.180 | HMPREF9690_RS17325 or HMPREF9690_RS13995 | -
tetradecanoyl-ACP[acyl-carrier-protein] transferase | CoA + Myristoyl-ACP (n-C14:0ACP) <=> acyl carrier protein + Tetradecanoyl-CoA (n-C14:0CoA) | cytosol | 2.3.1.180 | HMPREF9690_RS13995 or HMPREF9690_RS17325 | -
myristoyl-1-acylglycerol-3-phosphate O-acyltransferase | 1-tetradecanoyl-sn-glycerol 3-phosphate + Tetradecanoyl-CoA (n-C14:0CoA) => CoA + 1,2-ditetradecanoyl-sn-glycerol 3-phosphate | cytosol | 2.3.1.51 | HMPREF9690_RS05480 | -
CDP-diacylglycerol synthetase (n-C14:0) | CTP + H+ + 1,2-ditetradecanoyl-sn-glycerol 3-phosphate => CDP-1,2-ditetradecanoylglycerol + Diphosphate | cytosol | 2.7.7.41 | HMPREF9690_RS22105 | -
CDP-Diacylglycerol pyrophostatase (n-C14:0) | CDP-1,2-ditetradecanoylglycerol + H2O => CMP + 2 H+ + 1,2-ditetradecanoyl-sn-glycerol 3-phosphate | cytosol | 3.6.1.26 | HMPREF9690_RS02650 | -
Phosphatidylglycerol synthase (n-C14:0) | CDP-1,2-ditetradecanoylglycerol + Glycerol 3-phosphate => CMP + H+ + Phosphatidylglycerophosphate (ditetradecanoyl, n-C14:0) | cytosol | 2.7.8.5 | HMPREF9690_RS11335 | -
phosphatidylglycerol phosphate phosphatase (n-C14:0) | H2O + Phosphatidylglycerophosphate (ditetradecanoyl, n-C14:0) => Phosphatidylglycerol (ditetradecanoyl, n-C14:0) + phosphate | cytosol | 3.1.3.27 | HMPREF9690_RS21210 or HMPREF9690_RS16425 | -
myristoyl-cardiolipin synthase | 2 Phosphatidylglycerol (ditetradecanoyl, n-C14:0) <=> cardiolipin (tetratetradecanoyl, n-C14:0) + Glycerol | cytosol | 2.7.8.- | HMPREF9690_RS19010 or HMPREF9690_RS12575 | -
palmitoyl-cardiolipin synthase | 2 Phosphatidylglycerol (dihexadecanoyl, n-C16:0) <=> cardiolipin (tetrahexadecanoyl, n-C16:0) + Glycerol | cytosol | 2.7.8.- | HMPREF9690_RS19010 or HMPREF9690_RS12575 | -
stearoyl-cardiolipin synthase | 2 Phosphatidylglycerol (dioctadecanoyl, n-C18:0) <=> cardiolipin (tetraoctadecanoyl, n-C18:0) + Glycerol | cytosol | 2.7.8.- | HMPREF9690_RS19010 or HMPREF9690_RS12575 | -
anteisopentadecanoyl-cardiolipin synthase | 2 Phosphatidylglycerol (12-methyl-tetradecanoyl, anteiso-C15) <=> cardiolipin (12-methyl-tetradecanoyl, anteiso-C15) + Glycerol | cytosol | 2.7.8.- | HMPREF9690_RS12575 or HMPREF9690_RS19010 | -
anteisoheptadecanoyl-cardiolipin synthase | 2 Phosphatidylglycerol (14-methyl-hexadecanoyl, anteiso-C17) <=> cardiolipin (14-methyl-hexadecanoyl, anteiso-C17) + Glycerol | cytosol | 2.7.8.- | HMPREF9690_RS12575 or HMPREF9690_RS19010 | -
isotetradecanoyl-cardiolipin synthase | 2 Phosphatidylglycerol (12-methyltridecanoyl, iso-C14) <=> cardiolipin (12-methyl-tridecanoyl, iso-C14) + Glycerol | cytosol | 2.7.8.- | HMPREF9690_RS19010 or HMPREF9690_RS12575 | -
isopentadecanoyl-cardiolipin synthase | 2 Phosphatidylglycerol (13-methyltetradecanoyl, iso-C15) <=> cardiolipin (13-methyl-tetradecanoyl, iso-C15) + Glycerol | cytosol | 2.7.8.- | HMPREF9690_RS19010 or HMPREF9690_RS12575 | -
isohexadecanoyl-cardiolipin synthase | 2 Phosphatidylglycerol (14-methylpentadecanoyl, iso-C16) <=> cardiolipin (14-methyl-pentadecanoyl, iso-C16) + Glycerol | cytosol | 2.7.8.- | HMPREF9690_RS19010 or HMPREF9690_RS12575 | -
isoheptadecanoyl-cardiolipin synthase | 2 Phosphatidylglycerol (15-methyl-hexadecanoyl, iso-C17) <=> cardiolipin (15-methyl-hexadecanoyl, iso-C17) + Glycerol | cytosol | 2.7.8.- | HMPREF9690_RS19010 or HMPREF9690_RS12575 | -
Glycerol dehydrogenase | Glycerol + NAD+ => glycerone + H+ + NADH | cytosol | 1.1.1.6 | HMPREF9690_RS05250 or HMPREF9690_RS19890 or HMPREF9690_RS01590 | -
dihydroxyacetone kinase | ATP + glycerone => ADP + Dihydroxyacetone phosphate + H+ | cytosol | 2.7.1.29 | HMPREF9690_RS05230 | -
Alkaline Phosphatase | Dihydroxyacetone phosphate + H2O => glycerone + phosphate | cytosol | 3.1.3.1 | HMPREF9690_RS21435 | -
Glycerol-3-Phosphate Dehydrogenase (NAD) | Glycerol 3-phosphate + NAD+ <=> Dihydroxyacetone phosphate + H+ + NADH | cytosol | 1.1.1.94 | HMPREF9690_RS02885 | -
Glycerol Kinase | ATP + Glycerol => ADP + Glycerol 3-phosphate + H+ | cytosol | 2.7.1.30 | HMPREF9690_RS15665 or HMPREF9690_RS02630 | -
glycerol-3-phosphate acyltransferase (C12:0) | Dodecanoyl-ACP (n-C12:0ACP) + Glycerol 3-phosphate => 1-acyl-sn-glycerol 3-phosphate(2-) + acyl carrier protein | cytosol | 2.3.1.15 | HMPREF9690_RS25470 or (HMPREF9690_RS05340 and HMPREF9690_RS0126105) | -
1-tetradecanoyl-sn-glycerol 3-phosphate O-acyltransferase (n-C12:0) | 1-acyl-sn-glycerol 3-phosphate(2-) + Dodecanoyl-ACP (n-C12:0ACP) => acyl carrier protein + 1,2-didodecanoyl-sn-glycerol 3-phosphate | cytosol | 2.3.1.51 | HMPREF9690_RS05480 | -
CDP-diacylglycerol synthetase (n-C12:0) | CTP + H+ + 1,2-didodecanoyl-sn-glycerol 3-phosphate => CDP-1,2-didodecanoylglycerol + Diphosphate | cytosol | 2.7.7.41 | HMPREF9690_RS22105 | -
CDP-Diacylglycerol pyrophostatase (n-C12:0) | CDP-1,2-didodecanoylglycerol + H2O => CMP + 2 H+ + 1,2-didodecanoyl-sn-glycerol 3-phosphate | cytosol | 3.6.1.26 | HMPREF9690_RS02650 | -
Phosphatidylglycerol synthase (n-C12:0) | CDP-1,2-didodecanoylglycerol + Glycerol 3-phosphate => CMP + H+ + Phosphatidylglycerophosphate (didodecanoyl, n-C12:0) | cytosol | 2.7.8.5 | HMPREF9690_RS11335 | -
phosphatidylglycerol phosphate phosphatase (n-C14:0) | H2O + Phosphatidylglycerophosphate (didodecanoyl, n-C12:0) => Phosphatidylglycerol (didodecanoyl, n-C12:0) + phosphate | cytosol | 3.1.3.27 | HMPREF9690_RS21210 or HMPREF9690_RS16425 | -
Phosphatidylserine syntase (n-C12:0) | CDP-1,2-didodecanoylglycerol + L-serine => CMP + H+ + phosphatidylserine (didodecanoyl, n-C12:0) | cytosol | 2.7.8.8 | HMPREF9690_RS07980 | -
Phosphatidylserine decarboxylase (n-C12:0) | H+ + phosphatidylserine (didodecanoyl, n-C12:0) => CO2 + phosphatidylethanolamine (didodecanoyl, n-C12:0) | cytosol | 4.1.1.65 | HMPREF9690_RS24495 | -
Lysophospholipase L1 (2-acylglycerophosphotidate, n-C12:0) | 1-acyl-sn-glycerol 3-phosphate(2-) + H2O => laurate + Glycerol 3-phosphate + H+ | cytosol | 3.1.1.5 | HMPREF9690_RS01210 | -
glycerol-3-phosphate acyltransferase (C14:0) | Glycerol 3-phosphate + Myristoyl-ACP (n-C14:0ACP) => 1-tetradecanoyl-sn-glycerol 3-phosphate + acyl carrier protein | cytosol | 2.3.1.15 | HMPREF9690_RS25470 or (HMPREF9690_RS05340 and HMPREF9690_RS0126105) | -
1-tetradecanoyl-sn-glycerol 3-phosphate O-acyltransferase (n-C14:0) | 1-tetradecanoyl-sn-glycerol 3-phosphate + Myristoyl-ACP (n-C14:0ACP) => acyl carrier protein + 1,2-ditetradecanoyl-sn-glycerol 3-phosphate | cytosol | 2.3.1.51 | HMPREF9690_RS05480 | -
Lysophospholipase L1 (2-acylglycerophosphotidate, n-C14:0) | 1-tetradecanoyl-sn-glycerol 3-phosphate + H2O => Glycerol 3-phosphate + H+ + tetradecanoate (n-C14:0) | cytosol | 3.1.1.5 | HMPREF9690_RS01210 | -
glycerol-3-phosphate acyltransferase (C14:1) | Glycerol 3-phosphate + cis-tetradec-7-enoyl-[acyl-carrier protein] (n-C14:1) => 1-tetradec-7-enoyl-sn-glycerol 3-phosphate + acyl carrier protein | cytosol | 2.3.1.15 | HMPREF9690_RS25470 or (HMPREF9690_RS0126105 and HMPREF9690_RS05340) | -
1-tetradec-7-enoyl-sn-glycerol 3-phosphate O-acyltransferase (n-C14:1) | 1-tetradec-7-enoyl-sn-glycerol 3-phosphate + cis-tetradec-7-enoyl-[acyl-carrier protein] (n-C14:1) => acyl carrier protein + 1,2-ditetradec-7-enoyl-sn-glycerol 3-phosphate | cytosol | 2.3.1.51 | HMPREF9690_RS05480 | -
CDP-diacylglycerol synthetase (n-C14:1) | CTP + H+ + 1,2-ditetradec-7-enoyl-sn-glycerol 3-phosphate => CDP-1,2-ditetradec-7-enoylglycerol + Diphosphate | cytosol | 2.7.7.41 | HMPREF9690_RS22105 | -
CDP-Diacylglycerol pyrophostatase (n-C14:1) | CDP-1,2-ditetradec-7-enoylglycerol + H2O => CMP + 2 H+ + 1,2-ditetradec-7-enoyl-sn-glycerol 3-phosphate | cytosol | 3.6.1.26 | HMPREF9690_RS02650 | -
Phosphatidylglycerol synthase (n-C14:1) | CDP-1,2-ditetradec-7-enoylglycerol + Glycerol 3-phosphate => CMP + H+ + Phosphatidylglycerophosphate (ditetradec-7-enoyl, n-C14:1) | cytosol | 2.7.8.5 | HMPREF9690_RS11335 | -
phosphatidylglycerol phosphate phosphatase (n-C14:1) | H2O + Phosphatidylglycerophosphate (ditetradec-7-enoyl, n-C14:1) => Phosphatidylglycerol (ditetradec-7-enoyl, n-C14:1) + phosphate | cytosol | 3.1.3.27 | HMPREF9690_RS21210 or HMPREF9690_RS16425 | -
Phosphatidylserine syntase (n-C14:1) | CDP-1,2-ditetradec-7-enoylglycerol + L-serine => CMP + H+ + phosphatidylserine (ditetradec-7-enoyl, n-C14:1) | cytosol | 2.7.8.8 | HMPREF9690_RS07980 | -
Phosphatidylserine decarboxylase (n-C14:1) | H+ + phosphatidylserine (ditetradec-7-enoyl, n-C14:1) => CO2 + phosphatidylethanolamine (ditetradec-7-enoyl, n-C14:1) | cytosol | 4.1.1.65 | HMPREF9690_RS24495 | -
Lysophospholipase L1 (2-acylglycerophosphotidate, n-C14:1) | 1-tetradec-7-enoyl-sn-glycerol 3-phosphate + H2O => Glycerol 3-phosphate + H+ + tetradecenoate (n-C14:1) | cytosol | 3.1.1.5 | HMPREF9690_RS01210 | -
glycerol-3-phosphate acyltransferase (C16:0) | Glycerol 3-phosphate + Palmitoyl-ACP (n-C16:0ACP) => 1-hexadecanoyl-sn-glycerol 3-phosphate + acyl carrier protein | cytosol | 2.3.1.15 | HMPREF9690_RS25470 or (HMPREF9690_RS05340 and HMPREF9690_RS0126105) | -
palmitoyl-1-acylglycerol-3-phosphate O-acyltransferase | 1-hexadecanoyl-sn-glycerol 3-phosphate + Palmitoyl-CoA (n-C16:0CoA) => CoA + 1,2-dihexadecanoyl-sn-glycerol 3-phosphate | cytosol | 2.3.1.51 | HMPREF9690_RS05480 | -
CDP-diacylglycerol synthetase (n-C16:0) | CTP + H+ + 1,2-dihexadecanoyl-sn-glycerol 3-phosphate => CDP-1,2-dihexadecanoylglycerol + Diphosphate | cytosol | 2.7.7.41 | HMPREF9690_RS22105 | -
CDP-Diacylglycerol pyrophostatase (n-C16:0) | CDP-1,2-dihexadecanoylglycerol + H2O => CMP + 2 H+ + 1,2-dihexadecanoyl-sn-glycerol 3-phosphate | cytosol | 3.6.1.26 | HMPREF9690_RS02650 | -
Phosphatidylglycerol synthase (n-C16:0) | CDP-1,2-dihexadecanoylglycerol + Glycerol 3-phosphate => CMP + H+ + Phosphatidylglycerophosphate (dihexadecanoyl, n-C16:0) | cytosol | 2.7.8.5 | HMPREF9690_RS11335 | -
phosphatidylglycerol phosphate phosphatase (n-C16:0) | H2O + Phosphatidylglycerophosphate (dihexadecanoyl, n-C16:0) => Phosphatidylglycerol (dihexadecanoyl, n-C16:0) + phosphate | cytosol | 3.1.3.27 | HMPREF9690_RS21210 or HMPREF9690_RS16425 | -
Phosphatidylserine syntase (n-C16:0) | CDP-1,2-dihexadecanoylglycerol + L-serine => CMP + H+ + phosphatidylserine (dihexadecanoyl, n-C16:0) | cytosol | 2.7.8.8 | HMPREF9690_RS07980 | -
Phosphatidylserine decarboxylase (n-C16:0) | H+ + phosphatidylserine (dihexadecanoyl, n-C16:0) => CO2 + phosphatidylethanolamine (dihexadecanoyl, n-C16:0) | cytosol | 4.1.1.65 | HMPREF9690_RS24495 | -
1-hexadecanoyl-sn-glycerol 3-phosphate O-acyltransferase (n-C16:0) | 1-hexadecanoyl-sn-glycerol 3-phosphate + Palmitoyl-ACP (n-C16:0ACP) => acyl carrier protein + 1,2-dihexadecanoyl-sn-glycerol 3-phosphate | cytosol | 2.3.1.51 | HMPREF9690_RS05480 | -
Lysophospholipase L1 (2-acylglycerophosphotidate, n-C16:0) | 1-hexadecanoyl-sn-glycerol 3-phosphate + H2O => Glycerol 3-phosphate + H+ + Hexadecanoate (n-C16:0) | cytosol | 3.1.1.5 | HMPREF9690_RS01210 | -
glycerol-3-phosphate acyltransferase (C16:1) | Glycerol 3-phosphate + cis-hexadec-9-enoyl-[acyl-carrier protein] (n-C16:1) => 1-hexadec-9-enoyl-sn-glycerol 3-phosphate + acyl carrier protein | cytosol | 2.3.1.15 | HMPREF9690_RS25470 or (HMPREF9690_RS0126105 and HMPREF9690_RS05340) | -
1-hexadec-7-enoyl-sn-glycerol 3-phosphate O-acyltransferase (n-C16:1) | 1-hexadec-9-enoyl-sn-glycerol 3-phosphate + cis-hexadec-9-enoyl-[acyl-carrier protein] (n-C16:1) => acyl carrier protein + 1,2-dihexadec-9-enoyl-sn-glycerol 3-phosphate | cytosol | 2.3.1.51 | HMPREF9690_RS05480 | -
CDP-diacylglycerol synthetase (n-C16:1) | CTP + H+ + 1,2-dihexadec-9-enoyl-sn-glycerol 3-phosphate => CDP-1,2-dihexadec-9-enoylglycerol + Diphosphate | cytosol | 2.7.7.41 | HMPREF9690_RS22105 | -
CDP-Diacylglycerol pyrophostatase (n-C16:1) | CDP-1,2-dihexadec-9-enoylglycerol + H2O => CMP + 2 H+ + 1,2-dihexadec-9-enoyl-sn-glycerol 3-phosphate | cytosol | 3.6.1.26 | HMPREF9690_RS02650 | -
Phosphatidylglycerol synthase (n-C16:1) | CDP-1,2-dihexadec-9-enoylglycerol + Glycerol 3-phosphate => CMP + H+ + Phosphatidylglycerophosphate (dihexadec-9-enoyl, n-C16:1) | cytosol | 2.7.8.5 | HMPREF9690_RS11335 | -
phosphatidylglycerol phosphate phosphatase (n-C16:1) | H2O + Phosphatidylglycerophosphate (dihexadec-9-enoyl, n-C16:1) => Phosphatidylglycerol (dihexadec-9-enoyl, n-C16:1) + phosphate | cytosol | 3.1.3.27 | HMPREF9690_RS21210 or HMPREF9690_RS16425 | -
Phosphatidylserine syntase (n-C16:1) | CDP-1,2-dihexadec-9-enoylglycerol + L-serine => CMP + H+ + phosphatidylserine (dihexadec-9-enoyl, n-C16:1) | cytosol | 2.7.8.8 | HMPREF9690_RS07980 | -
Phosphatidylserine decarboxylase (n-C16:1) | H+ + phosphatidylserine (dihexadec-9-enoyl, n-C16:1) => CO2 + phosphatidylethanolamine (dihexadec-9enoyl, n-C16:1) | cytosol | 4.1.1.65 | HMPREF9690_RS24495 | -
Lysophospholipase L1 (2-acylglycerophosphotidate, n-C16:1) | 1-hexadec-9-enoyl-sn-glycerol 3-phosphate + H2O => Glycerol 3-phosphate + H+ + Hexadecenoate (n-C16:1) | cytosol | 3.1.1.5 | HMPREF9690_RS01210 | -
glycerol-3-phosphate acyltransferase (C18:0) | Glycerol 3-phosphate + Octadecanoyl-ACP (n-C18:0ACP) => 1-octadecanoyl-sn-glycerol 3-phosphate + acyl carrier protein | cytosol | 2.3.1.15 | HMPREF9690_RS25470 or (HMPREF9690_RS0126105 and HMPREF9690_RS05340) | -
stearoyl-1-acylglycerol-3-phosphate O-acyltransferase | 1-octadecanoyl-sn-glycerol 3-phosphate + Stearoyl-CoA (n-C18:0CoA) => CoA + 1,2-dioctadecanoyl-sn-glycerol 3-phosphate | cytosol | 2.3.1.51 | HMPREF9690_RS05480 | -
CDP-diacylglycerol synthetase (n-C18:0) | CTP + H+ + 1,2-dioctadecanoyl-sn-glycerol 3-phosphate => CDP-1,2-dioctadecanoylglycerol + Diphosphate | cytosol | 2.7.7.41 | HMPREF9690_RS22105 | -
CDP-Diacylglycerol pyrophostatase (n-C18:0) | CDP-1,2-dioctadecanoylglycerol + H2O => CMP + 2 H+ + 1,2-dioctadecanoyl-sn-glycerol 3-phosphate | cytosol | 3.6.1.26 | HMPREF9690_RS02650 | -
Phosphatidylglycerol synthase (n-C18:0) | CDP-1,2-dioctadecanoylglycerol + Glycerol 3-phosphate => CMP + H+ + Phosphatidylglycerophosphate (dioctadecanoyl, n-C18:0) | cytosol | 2.7.8.5 | HMPREF9690_RS11335 | -
phosphatidylglycerol phosphate phosphatase (n-C18:0) | H2O + Phosphatidylglycerophosphate (dioctadecanoyl, n-C18:0) => Phosphatidylglycerol (dioctadecanoyl, n-C18:0) + phosphate | cytosol | 3.1.3.27 | HMPREF9690_RS21210 or HMPREF9690_RS16425 | -
Phosphatidylserine syntase (n-C18:0) | CDP-1,2-dioctadecanoylglycerol + L-serine => CMP + H+ + phosphatidylserine (dioctadecanoyl, n-C18:0) | cytosol | 2.7.8.8 | HMPREF9690_RS07980 | -
Phosphatidylserine decarboxylase (n-C18:0) | H+ + phosphatidylserine (dioctadecanoyl, n-C18:0) => CO2 + phosphatidylethanolamine (dioctadecanoyl, n-C18:0) | cytosol | 4.1.1.65 | HMPREF9690_RS24495 | -
1-octadecanoyl-sn-glycerol 3-phosphate O-acyltransferase (n-C18:0) | 1-octadecanoyl-sn-glycerol 3-phosphate + Octadecanoyl-ACP (n-C18:0ACP) => acyl carrier protein + 1,2-dioctadecanoyl-sn-glycerol 3-phosphate | cytosol | 2.3.1.51 | HMPREF9690_RS05480 | -
Lysophospholipase L1 (2-acylglycerophosphotidate, n-C18:0) | 1-octadecanoyl-sn-glycerol 3-phosphate + H2O => Glycerol 3-phosphate + H+ + octadecanoate (n-C18:0) | cytosol | 3.1.1.5 | HMPREF9690_RS01210 | -
glycerol-3-phosphate acyltransferase (C18:1) | Glycerol 3-phosphate + cis-octadec-11-enoyl-[acyl-carrier protein] (n-C18:1) => 1-octadec-11-enoyl-sn-glycerol 3-phosphate + acyl carrier protein | cytosol | 2.3.1.15 | HMPREF9690_RS25470 or (HMPREF9690_RS0126105 and HMPREF9690_RS05340) | -
1-octadec-7-enoyl-sn-glycerol 3-phosphate O-acyltransferase (n-C18:1) | 1-octadec-11-enoyl-sn-glycerol 3-phosphate + cis-octadec-11-enoyl-[acyl-carrier protein] (n-C18:1) => acyl carrier protein + 1,2-dioctadec-11-enoyl-sn-glycerol 3-phosphate | cytosol | 2.3.1.51 | HMPREF9690_RS05480 | -
CDP-diacylglycerol synthetase (n-C18:1) | CTP + H+ + 1,2-dioctadec-11-enoyl-sn-glycerol 3-phosphate => CDP-1,2-dioctadec-11-enoylglycerol + Diphosphate | cytosol | 2.7.7.41 | HMPREF9690_RS22105 | -
CDP-Diacylglycerol pyrophostatase (n-C18:1) | CDP-1,2-dioctadec-11-enoylglycerol + H2O => CMP + 2 H+ + 1,2-dioctadec-11-enoyl-sn-glycerol 3-phosphate | cytosol | 3.6.1.26 | HMPREF9690_RS02650 | -
Phosphatidylglycerol synthase (n-C18:1) | CDP-1,2-dioctadec-11-enoylglycerol + Glycerol 3-phosphate => CMP + H+ + Phosphatidylglycerophosphate (dioctadec-11-enoyl, n-C18:1) | cytosol | 2.7.8.5 | HMPREF9690_RS11335 | -
phosphatidylglycerol phosphate phosphatase (n-C18:1) | H2O + Phosphatidylglycerophosphate (dioctadec-11-enoyl, n-C18:1) => Phosphatidylglycerol (dioctadec-11-enoyl, n-C18:1) + phosphate | cytosol | 3.1.3.27 | HMPREF9690_RS21210 or HMPREF9690_RS16425 | -
Phosphatidylserine syntase (n-C18:1) | CDP-1,2-dioctadec-11-enoylglycerol + L-serine => CMP + H+ + phosphatidylserine (dioctadec-11-enoyl, n-C18:1) | cytosol | 2.7.8.8 | HMPREF9690_RS07980 | -
Phosphatidylserine decarboxylase (n-C18:1) | H+ + phosphatidylserine (dioctadec-11-enoyl, n-C18:1) => CO2 + phosphatidylethanolamine (dioctadec-11-enoyl, n-C18:1) | cytosol | 4.1.1.65 | HMPREF9690_RS24495 | -
Lysophospholipase L1 (2-acylglycerophosphotidate, n-C18:1) | 1-octadec-11-enoyl-sn-glycerol 3-phosphate + H2O => Glycerol 3-phosphate + H+ + octadecenoate (n-C18:1) | cytosol | 3.1.1.5 | HMPREF9690_RS01210 | -
anteisopentadecanoyl-glycerol-3-phosphate O-acyltransferase | fa4coa,Anteiso-C15:0 CoA Anteisopentadecanoyl-CoA + Glycerol 3-phosphate + H+ => 1-anteisopentadecanoyl-sn-glycerol 3-phosphate (12-methyl-tetradecanoyl, anteiso-C15) + CoA | cytosol | 2.3.1.15 | HMPREF9690_RS25470 or (HMPREF9690_RS05340 and HMPREF9690_RS0126105) | -
anteisopentadecanoyl-1-acylglycerol-3-phosphate O-acyltransferase | 1-anteisopentadecanoyl-sn-glycerol 3-phosphate (12-methyl-tetradecanoyl, anteiso-C15) + fa4coa,Anteiso-C15:0 CoA Anteisopentadecanoyl-CoA => CoA + H+ + 1,2-dianteisopentadecanoyl-sn-glycerol 3-phosphate (12-methyl-tetradecanoyl, anteiso-C15) | cytosol | 2.3.1.51 | HMPREF9690_RS05480 | -
anteisopentadecanoyl-phosphatidate cytidylyltransferase | CTP + H+ + 1,2-dianteisopentadecanoyl-sn-glycerol 3-phosphate (12-methyl-tetradecanoyl, anteiso-C15) => CDP-1,2-dianteisopentadecanoylglycerol (12-methyl-tetradecanoyl, anteiso-C15) + Diphosphate | cytosol | 2.7.7.41 | HMPREF9690_RS22105 | -
anteisopentadecanoyl-CDPdiacylglycerolsn-glycerol-3-phosphate 3-phosphatidyltransferase | CDP-1,2-dianteisopentadecanoylglycerol (12-methyl-tetradecanoyl, anteiso-C15) + Glycerol 3-phosphate => CMP + H+ + Phosphatidylglycerophosphate (12-methyl-tetradecanoyl, anteiso-C15) | cytosol | 2.7.8.5 | HMPREF9690_RS11335 | -
anteisopentadecanoyl-Phosphatidylglycerophosphate phosphohydrolase | H2O + Phosphatidylglycerophosphate (12-methyl-tetradecanoyl, anteiso-C15) => Phosphatidylglycerol (12-methyl-tetradecanoyl, anteiso-C15) + phosphate | cytosol | 3.1.3.27 | HMPREF9690_RS21210 or HMPREF9690_RS16425 | -
anteisopentadecanoyl-CDPdiacylglycerol-serine O-phosphatidyltransferase | CDP-1,2-dianteisopentadecanoylglycerol (12-methyl-tetradecanoyl, anteiso-C15) + L-serine => CMP + H+ + Phosphatidylserine (12-methyl-tetradecanoyl, anteiso-C15) | cytosol | 2.7.8.8 | HMPREF9690_RS07980 | -
anteisopentadecanoyl-phosphatidylserine decarboxylase | H+ + Phosphatidylserine (12-methyl-tetradecanoyl, anteiso-C15) => CO2 + Phosphatidylethanolamine (12-methyl-tetradecanoyl, anteiso-C15) | cytosol | 4.1.1.65 | HMPREF9690_RS24495 | -
anteisoheptadecanoyl-glycerol-3-phosphate O-acyltransferase | fa12coa,Anteiso-C17:0 CoA Anteisoheptadecanoyl-CoA + Glycerol 3-phosphate => 1-anteisoheptadecanoyl-sn-glycerol 3-phosphate (14-methyl-hexadecanoyl, anteiso-C17) + CoA | cytosol | 2.3.1.15 | HMPREF9690_RS25470 or (HMPREF9690_RS0126105 and HMPREF9690_RS05340) | -
anteisoheptadecanoyl-1-acylglycerol-3-phosphate O-acyltransferase | 1-anteisoheptadecanoyl-sn-glycerol 3-phosphate (14-methyl-hexadecanoyl, anteiso-C17) + fa12coa,Anteiso-C17:0 CoA Anteisoheptadecanoyl-CoA => CoA + 1,2-dianteisoheptadecanoyl-sn-glycerol 3-phosphate (14-methyl-hexadecanoyl, anteiso-C17) | cytosol | 2.3.1.51 | HMPREF9690_RS05480 | -